# Vesicle trafficking > Golgi-ER retrograde trafficking > vesicle tethering

Organism: Lolium perenne
Source: MapMan bin assignment (PLAZA 5.0)

Vesicle trafficking > Golgi-ER retrograde trafficking > vesicle tethering > COG tethering complex (7):
V3.Lp_chr2_0G24196 V3.Lp_chr3_0G19470 V3.Lp_chr3_0G20966 V3.Lp_chr4_0G29506 V3.Lp_chr4_0G990 V3.Lp_chr5_0G4880 V3.Lp_chr7_0.1G11390

Vesicle trafficking > Golgi-ER retrograde trafficking > vesicle tethering > DSL1 tethering complex (5):
V3.Lp_chr2_0G14740 V3.Lp_chr4_0G12056 V3.Lp_chr4_0G16390 V3.Lp_chr6_0G15954 V3.Lp_chr6_0G16894

Identifier: 22.2.3
Parent bin: Vesicle trafficking > Golgi-ER retrograde trafficking
Child terms with annotated genes: Vesicle trafficking > Golgi-ER retrograde trafficking > vesicle tethering > COG tethering complex (7); Vesicle trafficking > Golgi-ER retrograde trafficking > vesicle tethering > DSL1 tethering complex (5)
